N-acetylmuramate degradation in Myroides phaeus

Class: Amino-sugar metabolism. Proteins placed by automatic annotation (unreviewed entries).

Member: N-acetylmuramic acid 6-phosphate etherase (EC 4.2.1.126). Genes: murQ (SAMN05421818_10637, A0A1G8D7H7)
  N-acetyl-D-muramate 6-phosphate + H2O = N-acetyl-D-glucosamine 6-phosphate + (R)-lactate [RHEA:26410]
